Peptidoglycan biosynthesis in Thalassococcus profundi

Class: Cell wall biogenesis. Proteins placed by automatic annotation (unreviewed entries).

Member: D-alanine--D-alanine ligase (EC 6.3.2.4). Genes: ddl (DU478_04415, A0A369TQJ9)
  2 D-alanine + ATP = D-alanyl-D-alanine + ADP + phosphate + H(+) [RHEA:11224]
Member: UDP-N-acetylmuramate dehydrogenase (EC 1.3.1.98). Genes: murB (DU478_04410, A0A369TNZ0)
  UDP-N-acetyl-alpha-D-muramate + NADP(+) = UDP-N-acetyl-3-O-(1-carboxyvinyl)-alpha-D-glucosamine + NADPH + H(+) [RHEA:12248]
Member: glutamate racemase (EC 5.1.1.3). Genes: murI (DU478_09390, A0A369TMZ8)
  L-glutamate = D-glutamate [RHEA:12813]
Member: UDP-N-acetylmuramoyl-L-alanine--D-glutamate ligase (EC 6.3.2.9). Genes: murD (DU478_04370, A0A369TWX5)
  UDP-N-acetyl-alpha-D-muramoyl-L-alanine + D-glutamate + ATP = UDP-N-acetyl-alpha-D-muramoyl-L-alanyl-D-glutamate + ADP + phosphate + H(+) [RHEA:16429]
Member: UDP-N-acetylglucosamine 1-carboxyvinyltransferase (EC 2.5.1.7). Genes: murA (DU478_18310, A0A369THZ0)
  phosphoenolpyruvate + UDP-N-acetyl-alpha-D-glucosamine = UDP-N-acetyl-3-O-(1-carboxyvinyl)-alpha-D-glucosamine + phosphate [RHEA:18681]
Member: UDP-N-acetylmuramate--L-alanine ligase (EC 6.3.2.8). Genes: murC (DU478_04390, A0A369TNW5)
  UDP-N-acetyl-alpha-D-muramate + L-alanine + ATP = UDP-N-acetyl-alpha-D-muramoyl-L-alanine + ADP + phosphate + H(+) [RHEA:23372]
Member: UDP-N-acetylmuramoyl-L-alanyl-D-glutamate--2,6-diaminopimelate ligase (EC 6.3.2.13). Genes: murE (DU478_04350, A0A369TNX9)
  UDP-N-acetyl-alpha-D-muramoyl-L-alanyl-D-glutamate + meso-2,6-diaminopimelate + ATP = UDP-N-acetyl-alpha-D-muramoyl-L-alanyl-gamma-D-glutamyl-meso-2,6-diaminopimelate + ADP + phosphate + H(+) [RHEA:23676]
Member: peptidoglycan glycosyltransferase (EC 2.4.99.28). Genes: pbpC (DU478_01095, A0A369TS33), DU478_01380 (A0A369TS92), mtgA (DU478_01535, A0A369TSB1), mrdB (DU478_00245, A0A369TST3), DU478_08905 (A0A369TUC7)
  [GlcNAc-(1->4)-Mur2Ac(oyl-L-Ala-gamma-D-Glu-L-Lys-D-Ala-D-Ala)](n)-di-trans,octa-cis-undecaprenyl diphosphate + beta-D-GlcNAc-(1->4)-Mur2Ac(oyl-L-Ala-gamma-D-Glu-L-Lys-D-Ala-D-Ala)-di-trans,octa-cis-undecaprenyl diphosphate = [GlcNAc-(1->4)-Mur2Ac(oyl-L-Ala-gamma-D-Glu-L-Lys-D-Ala-D-Ala)](n+1)-di-trans,octa-cis-undecaprenyl diphosphate + di-trans,octa-cis-undecaprenyl diphosphate + H(+) [RHEA:23708]
Member: UDP-N-acetylmuramoyl-tripeptide--D-alanyl-D-alanine ligase (EC 6.3.2.10). Genes: murF (DU478_04355, A0A369TQJ0)
  D-alanyl-D-alanine + UDP-N-acetyl-alpha-D-muramoyl-L-alanyl-gamma-D-glutamyl-meso-2,6-diaminopimelate + ATP = UDP-N-acetyl-alpha-D-muramoyl-L-alanyl-gamma-D-glutamyl-meso-2,6-diaminopimeloyl-D-alanyl-D-alanine + ADP + phosphate + H(+) [RHEA:28374]
Member: phospho-N-acetylmuramoyl-pentapeptide-transferase (EC 2.7.8.13). Genes: mraY (DU478_04360, A0A369TRC4)
  UDP-N-acetyl-alpha-D-muramoyl-L-alanyl-gamma-D-glutamyl-meso-2,6-diaminopimeloyl-D-alanyl-D-alanine + di-trans,octa-cis-undecaprenyl phosphate = di-trans,octa-cis-undecaprenyl diphospho-N-acetyl-alpha-D-muramoyl-L-alanyl-D-glutamyl-meso-2,6-diaminopimeloyl-D-alanyl-D-alanine + UMP [RHEA:28386]
Member: undecaprenyldiphospho-muramoylpentapeptide beta-N-acetylglucosaminyltransferase (EC 2.4.1.227). Genes: murG (DU478_04385, A0A369TNZ7)
  di-trans,octa-cis-undecaprenyl diphospho-N-acetyl-alpha-D-muramoyl-L-alanyl-D-glutamyl-meso-2,6-diaminopimeloyl-D-alanyl-D-alanine + UDP-N-acetyl-alpha-D-glucosamine = di-trans,octa-cis-undecaprenyl diphospho-[N-acetyl-alpha-D-glucosaminyl-(1->4)]-N-acetyl-alpha-D-muramoyl-L-alanyl-D-glutamyl-meso-2,6-diaminopimeloyl-D-alanyl-D-alanine + UDP + H(+) [RHEA:31227]
Other members. Genes: DU478_20935 (A0A369TG28), DU478_20305 (A0A369TGM1), DU478_20230 (A0A369TGS5), DU478_20290 (A0A369TGV5), DU478_14280 (A0A369TK47), DU478_14940 (A0A369TKV1), DU478_14240 (A0A369TLF5), mviN (DU478_11030, A0A369TMK1), DU478_20950 (A0A369TMY4), DU478_06545 (A0A369TQE5), DU478_05345 (A0A369TR06), DU478_03225 (A0A369TR94), DU478_11210 (A0A369TSY2), DU478_02205 (A0A369TU83), DU478_02215 (A0A369TV33)
